Protoporphyrin-IX biosynthesis in Thermodesulfobium acidiphilum

Class: Porphyrin-containing compound metabolism. Proteins placed by automatic annotation (unreviewed entries).

Sub-pathway: 5-aminolevulinate from L-glutamyl-tRNA(Glu)
Step 1 of 2: glutamyl-tRNA reductase (EC 1.2.1.70). Genes: hemA (TDSAC_0881, A0A2R4W0N1)
  (S)-4-amino-5-oxopentanoate + tRNA(Glu) + NADP(+) = L-glutamyl-tRNA(Glu) + NADPH + H(+) [RHEA:12344]
Step 2 of 2: glutamate-1-semialdehyde 2,1-aminomutase (EC 5.4.3.8). Genes: hemL (TDSAC_1393, A0A2R4W1P8)
  (S)-4-amino-5-oxopentanoate = 5-aminolevulinate [RHEA:14265]

Sub-pathway: coproporphyrinogen-III from 5-aminolevulinate
Step 1 of 4: porphobilinogen synthase (EC 4.2.1.24). Genes: TDSAC_1190 (A0A2R4W143)
  2 5-aminolevulinate = porphobilinogen + 2 H2O + H(+) [RHEA:24064]
